D-alanine biosynthesis in Cesiribacter andamanensis AMV16

Class: Amino-acid biosynthesis. Proteins placed by automatic annotation (unreviewed entries).

Sub-pathway: D-alanine from L-alanine
Step 1 of 1: alanine racemase (EC 5.1.1.1). Genes: alr_1 (ADICEAN_00068, M7NC43), alr_2 (ADICEAN_02707, M7NK38)
  L-alanine = D-alanine [RHEA:20249]
